NAD(+) biosynthesis in Parapusillimonas granuli

Class: Cofactor biosynthesis. Proteins placed by automatic annotation (unreviewed entries).

Sub-pathway: nicotinate D-ribonucleotide from nicotinate
Step 1 of 1: nicotinate phosphoribosyltransferase (EC 6.3.4.21). Genes: pncB (H0A72_20030, A0A853G611)
  5-phospho-alpha-D-ribose 1-diphosphate + nicotinate + ATP + H2O = nicotinate beta-D-ribonucleotide + ADP + phosphate + diphosphate [RHEA:36163]

Sub-pathway: quinolinate from L-kynurenine
Step 2 of 3: kynureninase (EC 3.7.1.3). Genes: kynU (H0A72_21510, A0A853G822)
  L-kynurenine + H2O = anthranilate + L-alanine + H(+) [RHEA:16813]
  3-hydroxy-L-kynurenine + H2O = 3-hydroxyanthranilate + L-alanine + H(+) [RHEA:25143]
Step 3 of 3: 3-hydroxyanthranilate 3,4-dioxygenase (EC 1.13.11.6). Genes: nbaC (H0A72_15505, A0A853FXA8)
  3-hydroxyanthranilate + O2 = (2Z,4Z)-2-amino-3-carboxymuconate 6-semialdehyde [RHEA:17953]

Sub-pathway: nicotinate D-ribonucleotide from quinolinate
Step 1 of 1: nicotinate-nucleotide diphosphorylase (carboxylating) (EC 2.4.2.19). Genes: H0A72_18790 (A0A853G3B9)
  nicotinate beta-D-ribonucleotide + CO2 + diphosphate = quinolinate + 5-phospho-alpha-D-ribose 1-diphosphate + 2 H(+) [RHEA:12733]

Sub-pathway: deamido-NAD(+) from nicotinate D-ribonucleotide
Step 1 of 1: nicotinate-nucleotide adenylyltransferase (EC 2.7.7.18). Genes: nadD (H0A72_12065, A0A853FVR1)
  nicotinate beta-D-ribonucleotide + ATP + H(+) = deamido-NAD(+) + diphosphate [RHEA:22860]

Sub-pathway: NAD(+) from deamido-NAD(+) (ammonia route)
Step 1 of 1: NAD(+) synthase (EC 6.3.1.5). Genes: nadE (H0A72_06655, A0A853FY26)
  deamido-NAD(+) + NH4(+) + ATP = AMP + diphosphate + NAD(+) + H(+) [RHEA:21188]
